serine racemization

Organism: Eutrema salsugineum
Source: EsalsugineumCyc enzyme list, placed on PMN pathways by enzyme name (computationally predicted pathway/genome database)

Steps:
1. L-serine <=> D-serine (EC 5.1.1.10, 5.1.1.18; 5.1.1.18-RXN)
   enzyme: serine racemase, encoded by THHALV10028795M.G

Genes (1): THHALV10028795M.G

Identifier: PWY-8140
Pathway class: Other Amino Acid Biosynthesis
Evidence in the reference record: experimental
